MASTL Facilitates Mitotic Progression

Organism: Saccharomyces cerevisiae
Source: Reactome R-SCE-2465910; GO: regulation of mitotic cell cycle (GO:0007346)

Inferred computationally, by protein orthology, from the curated human pathway; names of forms and residue numbers follow that pathway's proteins.

PMID: 22354989, 21444715, 21164014, 20538976, 21164013, 16600872

Part of: Mitotic Prophase

Steps (the source gives no order):

Reaction 1: MASTL (GWL) phosphorylates ARPP19
Reaction: Homologues of ARPP19 + ATP -> ADP + Homologues of p-S62-ARPP19
Takes place in: nucleoplasm
Enzyme or catalyst: p-T194,T207,T741-MASTL (RIM15), protein serine/threonine kinase activity (EC 2.7.11.-)
Where:
  Homologues of ARPP19 = any of IGO1, IGO2(2-112)
  Homologues of p-S62-ARPP19 = any of phospho-IGO1, phospho-IGO2(2-112) {O-phospho-L-serine at 62}
  phospho-IGO1: with O-phospho-L-serine at 62
  p-T194,T207,T741-MASTL (RIM15): with O-phospho-L-threonine at 194, O-phospho-L-threonine at 207, O-phospho-L-threonine at 741
PMID: 21164014, 21164013

Reaction 2: MASTL phosphorylates ENSA
Reaction: IGO2(2-121) + ATP -> phospho-IGO2(2-121) {O-phospho-L-serine at 67} + ADP
Takes place in: nucleoplasm
Enzyme or catalyst: p-T194,T207,T741-MASTL (RIM15), protein serine/threonine kinase activity (EC 2.7.11.-)
PMID: 21164014, 21164013

Members (3): IGO1, IGO2, RIM15